EMBL GEMs Deinococcus soli Cha et al 2016 N5: Threonine and Lysine Metabolism
Organism: Deinococcus soli Cha et al 2016 N5
10 reactions and 12 genes.
The model file names no subsystems; reactions are grouped by the subsystem or pathway that their identifiers have in BiGG, VMH, KEGG or MetaCyc, so a group may be only a fragment of its pathway.

reaction | equation | compartment | EC | gene rule | PMID
Aspartate kinase | L-Aspartate + ATP ⇌ 4-Phospho-L-aspartate + ADP | cytosol | 2.7.2.4 | WP_046842439.1 | -
Aspartate-semialdehyde dehydrogenase | L-Aspartate 4-semialdehyde + Nicotinamide adenine dinucleotide phosphate + Phosphate ⇌ 4-Phospho-L-aspartate + H+ + Nicotinamide adenine dinucleotide phosphate - reduced | cytosol | 1.2.1.11 | WP_046844284.1 | -
L-allo-threonine dehydrogenase | L-Allo-threonine + Nicotinamide adenine dinucleotide phosphate ⇌ L-2-Amino-3-oxobutanoate + H+ + Nicotinamide adenine dinucleotide phosphate - reduced | cytosol | 1.1.1.381 | WP_046843313.1 or WP_046843805.1 | -
Diaminopimelate decarboxylase | Meso-2,6-Diaminoheptanedioate + H+ → CO2 + L-Lysine | cytosol | 4.1.1.20 | WP_046844438.1 | -
Homoserine dehydrogenase (NADPH) | L-Homoserine + Nicotinamide adenine dinucleotide phosphate ⇌ L-Aspartate 4-semialdehyde + H+ + Nicotinamide adenine dinucleotide phosphate - reduced | cytosol | 1.1.1.3 | WP_046844389.1 | -
Homoserine kinase | ATP + L-Homoserine → ADP + H+ + O-Phospho-L-homoserine | cytosol | 2.7.1.39 | WP_046843792.1 | -
Threonine synthase | H2O + O-Phospho-L-homoserine → Phosphate + L-Threonine | cytosol | 4.2.3.1 | WP_046843771.1 | -
Succinyl-diaminopimelate desuccinylase | H2O + N-Succinyl-LL-2,6-diaminoheptanedioate → LL-2,6-Diaminoheptanedioate + Succinate | cytosol | 3.5.1.18 | WP_046843345.1 | -
Succinyldiaminopimelate transaminase | 2-Oxoglutarate + N-Succinyl-LL-2,6-diaminoheptanedioate ⇌ L-Glutamate + N-Succinyl-2-L-amino-6-oxoheptanedioate | cytosol | 2.6.1.17 | WP_046843123.1 or WP_046843851.1 | -
Tetrahydrodipicolinate succinylase | H2O + Succinyl-CoA + 2,3,4,5-Tetrahydrodipicolinate → Coenzyme A + N-Succinyl-2-L-amino-6-oxoheptanedioate | cytosol | 2.3.1.117 | WP_052751180.1 | -

Genes: WP_046844284.1, WP_046842439.1, WP_046843313.1, WP_046843805.1, WP_046844438.1, WP_046844389.1, WP_046843792.1, WP_046843345.1, WP_046843123.1, WP_046843851.1, WP_052751180.1, WP_046843771.1